Organism: Varanus komodoensis. Proteins placed by automatic annotation (unreviewed entries).

Sub-pathway: selenocysteinyl-tRNA(Sec) from L-seryl-tRNA(Sec) (archaeal/eukaryal route)
Step 2 of 2: O-phospho-L-seryl-tRNA(Sec):L-selenocysteinyl-tRNA synthase (EC 2.9.1.2). Genes: SEPSECS (A0A8D2KU79)
  O-phospho-L-seryl-tRNA(Sec) + selenophosphate + H2O = L-selenocysteinyl-tRNA(Sec) + 2 phosphate [RHEA:25041]

Pathway: selenocysteinyl-tRNA(Sec) biosynthesis (aminoacyl-trna biosynthesis) in Varanus komodoensis.
